L-arginine biosynthesis in Flavobacterium araucananum

Class: Amino-acid biosynthesis. Proteins placed by automatic annotation (unreviewed entries).

Sub-pathway: N(2)-acetyl-L-ornithine from L-glutamate
Step 2 of 4: acetylglutamate kinase (EC 2.7.2.8). Genes: argB (B0A64_21965, A0A227NN61)
  N-acetyl-L-glutamate + ATP = N-acetyl-L-glutamyl 5-phosphate + ADP [RHEA:14629]
Step 3 of 4: N-acetyl-gamma-glutamyl-phosphate reductase (EC 1.2.1.38). Genes: argC (B0A64_21995, A0A227NMT3)
  N-acetyl-L-glutamate 5-semialdehyde + phosphate + NADP(+) = N-acetyl-L-glutamyl 5-phosphate + NADPH + H(+) [RHEA:21588]

Sub-pathway: carbamoyl phosphate from bicarbonate
Step 1 of 1: carbamoyl-phosphate synthase (glutamine-hydrolyzing) (EC 6.3.5.5). Genes: carA (B0A64_04730, A0A227PH52)
  hydrogencarbonate + L-glutamine + 2 ATP + H2O = carbamoyl phosphate + L-glutamate + 2 ADP + phosphate + 2 H(+) [RHEA:18633]
  L-glutamine + H2O = L-glutamate + NH4(+) [RHEA:15889]

Sub-pathway: L-arginine from L-ornithine and carbamoyl phosphate
Step 3 of 3: argininosuccinate lyase (EC 4.3.2.1). Genes: argH (B0A64_21955, A0A227NN09)
  2-(N(omega)-L-arginino)succinate = fumarate + L-arginine [RHEA:24020]

Not placed at a step:
Member: N-succinylornithine carbamoyltransferase (EC 2.1.3.11). Genes: argF' (B0A64_21970, A0A227NNQ5)
  N(2)-succinyl-L-ornithine + carbamoyl phosphate = N(2)-succinyl-L-citrulline + phosphate + H(+) [RHEA:25884]
Other members. Genes: B0A64_22000 (A0A227NPX2)
